Protein homeostasis > ubiquitin-proteasome system > ubiquitin-fold protein conjugation > SUMO conjugation (sumoylation) > SUMO E3 ligase activities > E3 ligase (SIZ1)
Avicennia marina, MapMan bin assignment (PLAZA 5.0)

Identifier: 19.2.2.2.4.1
Parent bin: Protein homeostasis > ubiquitin-proteasome system > ubiquitin-fold protein conjugation > SUMO conjugation (sumoylation) > SUMO E3 ligase activities

Genes assigned to this bin (2):
- MSTRG.12325
- MSTRG.18646
